A KEGG organism pathway
Organism: Paraburkholderia edwinii (Prokaryotes > Bacteria > Betaproteobacteria > Paraburkholderia)
Projected from a reference pathway through KEGG orthologs, so not all of it need apply to this organism.

## Interactions and regulation (reference wiring, genes placed by orthology)
* Key: -> activation, -| inhibition, => induced expression, =| repressed expression, --- binding, -+- dissociation, ..> indirect effect, -/- lost interaction, ... state change.
* ptsP -> KZJ38_21400 [ptsH] (phosphorylation)
* KZJ38_21400 [ptsH] -> nagE; KZJ38_21405 [manXa]; the complex of KZJ38_05610 [srlE] + KZJ38_05615 [srlB] + KZJ38_05605 [srlA] (phosphorylation)
* KZJ38_21405 [manXa] is linked to D-Mannose 6-phosphate (relation type not given)
* nagE is linked to N-Acetyl-D-glucosamine 6-phosphate (relation type not given)
* The complex of KZJ38_05610 [srlE] + KZJ38_05615 [srlB] + KZJ38_05605 [srlA] is linked to Sorbitol 6-phosphate (relation type not given)
* ptsP -> ptsP/KZJ38_21400 [ptsH] (phosphorylation)
* D-Mannose is linked to KZJ38_21405 [manXa] (relation type not given)
* N-Acetyl-D-glucosamine is linked to nagE (relation type not given)
* Nitrogen is linked to KZJ38_21090 [ptsN] (relation type not given)
* D-Sorbitol is linked to the complex of KZJ38_05610 [srlE] + KZJ38_05615 [srlB] + KZJ38_05605 [srlA] (relation type not given)

## Genes
* ptsP (KZJ38_05620): phosphoenolpyruvate--protein phosphotransferase [K08483; EC 2.7.3.9]
* ptsP (KZJ38_21395): phosphoenolpyruvate--protein phosphotransferase [K08483; EC 2.7.3.9]
* KZJ38_21400: HPr family phosphocarrier protein [K02784]
* nagE (KZJ38_21235): N-acetylglucosamine-specific PTS transporter subunit IIBC [K02804; EC 2.7.1.193]
* KZJ38_21405: PTS mannose transporter subunit IIA [K02793; EC 2.7.1.191]
* KZJ38_05615: PTS cellobiose transporter subunit IIB [K02781; EC 2.7.1.198]
* KZJ38_05610: PTS glucitol/sorbitol transporter subunit IIB [K02782; EC 2.7.1.198]
* KZJ38_05605: PTS glucitol/sorbitol transporter subunit IIC [K02783]
* ptsP (KZJ38_21240): phosphoenolpyruvate--protein phosphotransferase [K23993; EC 2.7.3.9, 2.7.1.202]
* KZJ38_21090: PTS sugar transporter subunit IIA [K02806; EC 2.7.1.-]

The pathway described above: Phosphotransferase system (PTS) - Paraburkholderia edwinii
KEGG pathway pew02060
Class: Environmental Information Processing > Membrane transport
